DTMP biosynthesis via salvage pathway in Devosia chinhatensis

Class: Pyrimidine metabolism. Proteins placed by automatic annotation (unreviewed entries).

Sub-pathway: dTMP from thymine
Step 1 of 2: thymidine phosphorylase (EC 2.4.2.4); pyrimidine-nucleoside phosphorylase (EC 2.4.2.2). Genes: deoA (VE26_16615, A0A0F5FIZ0)
  thymidine + phosphate = 2-deoxy-alpha-D-ribose 1-phosphate + thymine [RHEA:16037]
